Pentose and glucuronate interconversions in Pseudomonas fluorescens Pf 5
Subsystem of AGORA2 Pseudomonas fluorescens Pf 5, a genome-scale metabolic model of Pseudomonas fluorescens Pf 5, version 2.01. It holds 4 reactions and 5 genes.
Reactions are grouped by the subsystem they have in other AGORA2 strains.

- 2,5-Dioxopentanoate + H2O + NADP+ <-> 2-Oxoglutarate + 2 H+ + NADPH in the cytoplasm. 2,5-dioxopentanoate:NADP+ 5-oxidoreductase (EC 1.2.1.3, 1.2.1.26), encoded by PFL_RS07155 or PFL_RS07710.
- D-ribulose 5-phosphate(2-) <-> D-Arabinose 5-phosphate in the cytoplasm. arabinose-5-phosphate isomerase (EC 5.3.1.13), encoded by PFL_RS04675.
- 2-Dehydro-3-deoxy-D-gluconate + ATP -> 2-Dehydro-3-deoxy-D-gluconate 6-phosphate + ADP + H+ in the cytoplasm. 2-dehydro-3-deoxygluconokinase (EC 2.7.1.178, 2.7.1.45), encoded by PFL_RS18080.
- L-Ribulose 5-phosphate <-> L-Xylulose 5-phosphate in the cytoplasm. L-ribulose-5-phosphate 3-epimerase, encoded by 220664.5.5743_38.peg.

Genes: PFL_RS07155, PFL_RS07710, PFL_RS04675, PFL_RS18080, 220664.5.5743_38.peg